Organism: Mycobacterium asiaticum. Proteins placed by automatic annotation (unreviewed entries).

Sub-pathway: (S)-dihydroorotate from bicarbonate
Step 1 of 3: carbamoyl-phosphate synthase (glutamine-hydrolyzing) (EC 6.3.5.5); glutaminase (EC 3.5.1.2). Genes: carA (A5636_13985, A0A1A3MP12)
  hydrogencarbonate + L-glutamine + 2 ATP + H2O = carbamoyl phosphate + L-glutamate + 2 ADP + phosphate + 2 H(+) [RHEA:18633]
  L-glutamine + H2O = L-glutamate + NH4(+) [RHEA:15889]
Step 1 of 3: carbamoyl-phosphate synthase (glutamine-hydrolyzing) (EC 6.3.5.5); carbamoyl-phosphate synthase (ammonia) (EC 6.3.4.16). Genes: carB (A5636_13990, A0A1A3MSW6)
  hydrogencarbonate + L-glutamine + 2 ATP + H2O = carbamoyl phosphate + L-glutamate + 2 ADP + phosphate + 2 H(+) [RHEA:18633]
  hydrogencarbonate + NH4(+) + 2 ATP = carbamoyl phosphate + 2 ADP + phosphate + 2 H(+) [RHEA:18029]
Step 2 of 3: aspartate carbamoyltransferase (EC 2.1.3.2). Genes: pyrB (A5636_13970, A0A1A3MMR3)
  carbamoyl phosphate + L-aspartate = N-carbamoyl-L-aspartate + phosphate + H(+) [RHEA:20013]
Step 3 of 3: dihydroorotase (EC 3.5.2.3). Genes: pyrC (A5636_13975, A0A1A3MR37)
  (S)-dihydroorotate + H2O = N-carbamoyl-L-aspartate + H(+) [RHEA:24296]

Sub-pathway: orotate from (S)-dihydroorotate (quinone route)
Step 1 of 1: dihydroorotate dehydrogenase (quinone) (EC 1.3.5.2). Genes: pyrD (A5636_24750, A0A1A3N4R0)
  (S)-dihydroorotate + a quinone = orotate + a quinol [RHEA:30187]

Sub-pathway: UMP from orotate
Step 1 of 2: orotate phosphoribosyltransferase (EC 2.4.2.10). Genes: pyrE (A5636_03120, A0A1A3N5Z8)
  orotidine 5'-phosphate + diphosphate = orotate + 5-phospho-alpha-D-ribose 1-diphosphate [RHEA:10380]
Step 2 of 2: orotidine-5'-phosphate decarboxylase (EC 4.1.1.23). Genes: pyrF (A5636_13995, A0A1A3MMR8)
  orotidine 5'-phosphate + H(+) = UMP + CO2 [RHEA:11596]

Pathway: UMP biosynthesis via de novo pathway (pyrimidine metabolism) in Mycobacterium asiaticum.
